# Sulfur metabolism - Sphingopyxis terrae subsp. terrae
KEGG pathway ster00920
Organism: Sphingopyxis terrae subsp. terrae (Prokaryotes > Bacteria > Alphaproteobacteria > Sphingopyxis)
Genes are placed on KEGG's reference pathway by orthology. The organism may not use every step.
Class: Metabolism > Energy metabolism

Sulfur is an essential element for life and the metabolism of organic sulfur compounds plays an important role in the global sulfur cycle. Sulfur occurs in various oxidation states ranging from +6 in sulfate to -2 in sulfide (H2S). Sulfate reduction can occur in both an energy consuming assimilatory pathway and an energy producing dissimilatory pathway. The assimilatory pathway, which is found in a wide range of organisms, produces reduced sulfur compounds for the biosynthesis of S-containing amino acids and does not lead to direct excretion of sulfide. In the dissimilatory pathway, which is restricted to obligatory anaerobic bacterial and archaeal lineages, sulfate (or sulfur) is the terminal electron acceptor of the respiratory chain producing large quantities of inorganic sulfide. Both pathways start from the activation of sulfate by reaction with ATP to form adenylyl sulfate (APS). In the assimilatory pathway APS is converted to 3'-phosphoadenylyl sulfate (PAPS) and then reduced to sulfite, and sulfite is further reduced to sulfide by the assimilatory sulfite reductase. In the dissimilatory pathway APS is directly reduced to sulfite, and sulfite is further reduced to sulfide by the dissimilatory sulfite reductase. The capacity for oxidation of sulfur is quite widespread among bacteria and archaea, comprising phototrophs and chemolithoautotrophs. The SOX (sulfur-oxidation) system is a well-known sulfur oxidation pathway and is found in both photosynthetic and non-photosynthetic sulfur-oxidizing bacteria. Green sulfur bacteria and purple sulfur bacteria carry out anoxygenic photosynthesis with reduced sulfur compounds such as sulfide and elemental sulfur, as well as thiosulfate (in some species with the SOX system), as the electron donor for photoautotrophic growth. In some chemolithoautotrophic sulfur oxidizers (such as Thiobacillus denitrificans), it has been suggested that dissimilatory sulfur reduction enzymes operate in the reverse direction, forming a sulfur oxidation pathway from sulfite to APS and then to sulfate.

Cysteine biosynthesis, serine => cysteine (module M00021, complete in this genome):
Step 1: L-Serine => O-Acetyl-L-serine. L-Serine + Acetyl-CoA <=> O-Acetyl-L-serine + CoA (R00586, EC 2.3.1.30). Catalysed by serine O-acetyltransferase: AOA14_13245.
Step 2: O-Acetyl-L-serine + Hydrogen sulfide => L-Cysteine. O-Acetyl-L-serine + Hydrogen sulfide <=> L-Cysteine + Acetate (R00897, EC 2.5.1.47). Catalysed by cysteine synthase: AOA14_01990, AOA14_15025.

Assimilatory sulfate reduction, sulfate => H2S (module M00176, partly present):
Step 1: Sulfate <=> Adenylyl sulfate. ATP + Sulfate <=> Diphosphate + Adenylyl sulfate (R00529, EC 2.7.7.4). Catalysed by bifunctional enzyme CysN/CysC: AOA14_15000; sulfate adenylyltransferase subunit 2: AOA14_14995.
Step 2: Adenylyl sulfate => 3'-Phosphoadenylyl sulfate. ATP + Adenylyl sulfate <=> ADP + 3'-Phosphoadenylyl sulfate (R00509, EC 2.7.1.25). Catalysed by bifunctional enzyme CysN/CysC: AOA14_15000.
Step 3: 3'-Phosphoadenylyl sulfate => Sulfite. Thioredoxin + 3'-Phosphoadenylyl sulfate <=> Thioredoxin disulfide + Sulfite + Adenosine 3',5'-bisphosphate (R02021, EC 1.8.4.8). Catalysed by phosphoadenosine phosphosulfate reductase: AOA14_14005.
Step 4: Sulfite <=> Hydrogen sulfide. Hydrogen sulfide + 3 NADP+ + 3 H2O <=> Sulfite + 3 NADPH + 3 H+ (R00858, EC 1.8.1.2). Catalysed by sulfite reductase (NADPH) hemoprotein beta-component: AOA14_14015.

Dimethylsulfoniopropionate (DMSP) degradation, demethylation pathway, DMSP => methanethiol (module M00990, partly present):
Step 1: S,S-Dimethyl-beta-propiothetin => 3-(Methylthio)propanoate. Reaction R10333. No gene is listed for this step.
Step 2: 3-(Methylthio)propanoate => 3-(Methylthio)propanoyl-CoA. ATP + 3-(Methylthio)propanoate + CoA <=> AMP + Diphosphate + 3-(Methylthio)propanoyl-CoA (R10820, EC 6.2.1.44). Catalysed by 3-(methylthio)propionyl---CoA ligase: AOA14_00720, AOA14_03585, AOA14_11045.
Step 3: 3-(Methylthio)propanoyl-CoA => 3-(Methylthio)acryloyl-CoA. 3-(Methylthio)propanoyl-CoA + Acceptor <=> 3-(Methylthio)acryloyl-CoA + Reduced acceptor (R11130, EC 1.3.99.41). Catalysed by 3-(methylsulfanyl)propanoyl-CoA dehydrogenase: AOA14_03230, AOA14_14930.
Step 4: 3-(Methylthio)acryloyl-CoA => Methanethiol + Acetaldehyde. Reaction R10936. No gene is listed for this step.

Further reactions:
- 3'-Phosphoadenylyl sulfate => Adenylyl sulfate. 3'-Phosphoadenylyl sulfate + H2O <=> Adenylyl sulfate + Orthophosphate (R00508, EC 3.1.3.7). Catalysed by 3'(2'), 5'-bisphosphate nucleotidase: AOA14_15010.
- O-Succinyl-L-homoserine + Hydrogen sulfide => Succinate + L-Homocysteine. O-Succinyl-L-homoserine + Hydrogen sulfide <=> L-Homocysteine + Succinate (R01288, EC 2.5.1.-). Catalysed by O-succinylhomoserine sulfhydrylase: AOA14_15690.
- Hydrogen sulfide => Polysulfide. n Hydrogen sulfide + n Quinone <=> Polysulfide + n Hydroquinone (R10152, EC 1.8.5.4). Catalysed by sulfide:quinone oxidoreductase: AOA14_14370.
- Thiosulfate => Sulfite. Thiosulfate + Cyanide ion <=> Sulfite + Thiocyanate (R01931, EC 2.8.1.1). Catalysed by thiosulfate/3-mercaptopyruvate sulfurtransferase: sseA (AOA14_08405).
- L-Homoserine => O-Succinyl-L-homoserine. Succinyl-CoA + L-Homoserine <=> CoA + O-Succinyl-L-homoserine (R01777, EC 2.3.1.46). Catalysed by homoserine O-acetyltransferase/O-succinyltransferase: metX (AOA14_07560), AOA14_16935.

Other genes on the map:
- AOA14_18715: hypothetical protein [K23163]
- AOA14_18720: hypothetical protein [K02046]
- cysW (AOA14_18725): sulfate/thiosulfate transporter permease subunit [K02047]
- AOA14_18730: sulfate ABC transporter ATP-binding protein [K02045; EC 7.3.2.3]

Modules complete in this genome:
- Cysteine biosynthesis, serine => cysteine (M00021)
